Transport, Inner Membrane in Lacunisphaera limnophila IG16b
Subsystem of EMBL GEMs Lacunisphaera limnophila IG16b, a genome-scale metabolic model of Lacunisphaera limnophila IG16b. It holds 116 reactions and 50 genes.
The model file names no subsystems; reactions are grouped by the subsystem or pathway that their identifiers have in BiGG, VMH, KEGG or MetaCyc, so a group may be only a fragment of its pathway.

1. 1,2 diacylglycerol transport via flipping (periplasm to cytoplasm, n-C16:1) (12DGR161tipp)
   1,2-Diacyl-sn-glycerol (dihexadec-9-enoyl, n-C16:1) [periplasm] -> 1,2-Diacyl-sn-glycerol (dihexadec-9-enoyl, n-C16:1) [cytosol]

2. 1,2 diacylglycerol transport via flipping (periplasm to cytoplasm, n-C18:0) (12DGR180tipp)
   1,2-Diacyl-sn-glycerol (dioctadecanoyl, n-C18:0) [periplasm] -> 1,2-Diacyl-sn-glycerol (dioctadecanoyl, n-C18:0) [cytosol]

3. 2-Acyl-sn-glycero-3-phosphoethanolamine (n-C12:0) transporter via facilitated diffusion (periplasm) (2AGPE120tipp)
   2-Acyl-sn-glycero-3-phosphoethanolamine (n-C12:0) [periplasm] -> 2-Acyl-sn-glycero-3-phosphoethanolamine (n-C12:0) [cytosol]

4. 2-Acyl-sn-glycero-3-phosphoethanolamine (n-C14:0) transporter via facilitated diffusion (periplasm) (2AGPE140tipp)
   2-Acyl-sn-glycero-3-phosphoethanolamine (n-C14:0) [periplasm] -> 2-Acyl-sn-glycero-3-phosphoethanolamine (n-C14:0) [cytosol]

5. 2-Acyl-sn-glycero-3-phosphoethanolamine (n-C14:1) transporter via facilitated diffusion (periplasm) (2AGPE141tipp)
   2-Acyl-sn-glycero-3-phosphoethanolamine (n-C14:1) [periplasm] -> 2-Acyl-sn-glycero-3-phosphoethanolamine (n-C14:1) [cytosol]

6. 2-Acyl-sn-glycero-3-phosphoethanolamine (n-C16:1) transporter via facilitated diffusion (periplasm) (2AGPE161tipp)
   2-Acyl-sn-glycero-3-phosphoethanolamine (n-C16:1) [periplasm] -> 2-Acyl-sn-glycero-3-phosphoethanolamine (n-C16:1) [cytosol]

7. 2-Acyl-sn-glycero-3-phosphoethanolamine (n-C18:1) transporter via facilitated diffusion (periplasm) (2AGPE181tipp)
   2-Acyl-sn-glycero-3-phosphoethanolamine (n-C18:1) [periplasm] -> 2-Acyl-sn-glycero-3-phosphoethanolamine (n-C18:1) [cytosol]

8. 2-Acyl-sn-glycero-3-phosphoglycerol (n-C12:0) transporter via facilitated diffusion (periplasm) (2AGPG120tipp)
   2-Acyl-sn-glycero-3-phosphoglycerol (n-C12:0) [periplasm] -> 2-Acyl-sn-glycero-3-phosphoglycerol (n-C12:0) [cytosol]

9. 2-Acyl-sn-glycero-3-phosphoglycerol (n-C14:0) transporter via facilitated diffusion (periplasm) (2AGPG140tipp)
   2-Acyl-sn-glycero-3-phosphoglycerol (n-C14:0) [periplasm] -> 2-Acyl-sn-glycero-3-phosphoglycerol (n-C14:0) [cytosol]

10. 2-Acyl-sn-glycero-3-phosphoglycerol (n-C14:1) transporter via facilitated diffusion (periplasm) (2AGPG141tipp)
   2-Acyl-sn-glycero-3-phosphoglycerol (n-C14:1) [periplasm] -> 2-Acyl-sn-glycero-3-phosphoglycerol (n-C14:1) [cytosol]

11. 2-Acyl-sn-glycero-3-phosphoglycerol (n-C16:1) transporter via facilitated diffusion (periplasm) (2AGPG161tipp)
   2-Acyl-sn-glycero-3-phosphoglycerol (n-C16:1) [periplasm] -> 2-Acyl-sn-glycero-3-phosphoglycerol (n-C16:1) [cytosol]

12. 2-Acyl-sn-glycero-3-phosphoglycerol (n-C18:0) transporter via facilitated diffusion (periplasm) (2AGPG180tipp)
   2-Acyl-sn-glycero-3-phosphoglycerol (n-C18:0) [periplasm] -> 2-Acyl-sn-glycero-3-phosphoglycerol (n-C18:0) [cytosol]

13. 2-Acyl-sn-glycero-3-phosphoglycerol (n-C18:1) transporter via facilitated diffusion (periplasm) (2AGPG181tipp)
   2-Acyl-sn-glycero-3-phosphoglycerol (n-C18:1) [periplasm] -> 2-Acyl-sn-glycero-3-phosphoglycerol (n-C18:1) [cytosol]

14. 2DHGLCNkt tpp (2DHGLCNkt_tpp)
   H+ [periplasm] + 2-Dehydro-D-gluconate [periplasm] -> H+ [cytosol] + 2-Dehydro-D-gluconate [cytosol]

15. 4 hydroxyphenylacetate transport in via proton symport periplasm (4HOXPACt2pp)
   H+ [periplasm] + 4-Hydroxyphenylacetate [periplasm] -> H+ [cytosol] + 4-Hydroxyphenylacetate [cytosol]

16. 5-Dehydro-D-gluconate transport via proton symport, reversible (periplasm) (5DGLCNt2rpp)
   5-Dehydro-D-gluconate [periplasm] + H+ [periplasm] <-> 5-Dehydro-D-gluconate [cytosol] + H+ [cytosol]
   Genes: WP_069962478.1

17. Acetate reversible transport via proton symport (periplasm) (ACt2rpp)
   Acetate [periplasm] + H+ [periplasm] <-> Acetate [cytosol] + H+ [cytosol]
   Genes: WP_069963593.1 or WP_069963647.1

18. Na+/Acetate symport (periplasm) (ACt4pp)
   Acetate [periplasm] + Sodium [periplasm] <-> Acetate [cytosol] + Sodium [cytosol]
   Genes: WP_069963593.1

19. Adenine transport via proton symport (reversible) (periplasm) (ADEt2rpp)
   Adenine [periplasm] + H+ [periplasm] <-> Adenine [cytosol] + H+ [cytosol]
   Genes: WP_069961566.1 or WP_083270492.1

20. D-alanyl-D-alanine (DalaDala) transport via ABC system (periplasm) (ALAALAabcpp)
   ATP [cytosol] + H2O [cytosol] + D-Alanyl-D-alanine [periplasm] -> ADP [cytosol] + D-Alanyl-D-alanine [cytosol] + H+ [cytosol] + Phosphate [cytosol]

21. Aspartate transport via proton symport (2 H) (periplasm) (ASPt2_2pp)
   L-Aspartate [periplasm] + 2 H+ [periplasm] -> L-Aspartate [cytosol] + 2 H+ [cytosol]
   Genes: WP_069963647.1

22. L-aspartate transport in via proton symport (periplasm) (ASPt2pp)
   L-Aspartate [periplasm] + H+ [periplasm] -> L-Aspartate [cytosol] + H+ [cytosol]
   Genes: WP_083270495.1

23. Butyrate transport via proton symport, reversible (periplasm) (BUTt2rpp)
   Butyrate (n-C4:0) [periplasm] + H+ [periplasm] <-> Butyrate (n-C4:0) [cytosol] + H+ [cytosol]
   Genes: WP_069963593.1

24. Butyrate transport via sodium symport (periplasm) (BUTt4pp)
   Butyrate (n-C4:0) [periplasm] + Sodium [periplasm] -> Butyrate (n-C4:0) [cytosol] + Sodium [cytosol]
   Genes: WP_069963593.1

25. Benzoate transport in via proton symport (periplasm) (BZt1pp)
   H+ [periplasm] + Benzoate [periplasm] -> H+ [cytosol] + Benzoate [cytosol]
   Genes: WP_069963647.1

26. Cellobiose transport via PEPPyr PTS (CELBpts)
   Phosphoenolpyruvate [cytosol] + Cellobiose [extracellular space] -> Pyruvate [cytosol] + 6pgg c [cytosol]

27. Pyruvate reversible transport via proton symport (periplasm) (PYRt2rpp)
   H+ [periplasm] + Pyruvate [periplasm] <-> H+ [cytosol] + Pyruvate [cytosol]
   Genes: WP_069963593.1

28. Chitobiose transport via PEP:Pyr PTS (periplasm) (CHTBSptspp)
   Phosphoenolpyruvate [cytosol] + N,N'-diacetylchitobiose [periplasm] -> Diacetylchitobiose-6-phosphate [cytosol] + Pyruvate [cytosol]
   Genes: WP_083270513.1

29. CO2 transporter via diffusion (periplasm) (CO2tpp)
   CO2 [periplasm] <-> CO2 [cytosol]
   Genes: none (spontaneous)

30. D-arabinose transport via ABC system (periplasm) (DARBabcpp)
   ATP [cytosol] + H2O [cytosol] + D Arabinose [periplasm] -> ADP [cytosol] + H+ [cytosol] + Phosphate [cytosol] + D Arabinose [cytosol]
   Genes: WP_069961812.1 and WP_069961813.1 and WP_069963483.1

31. Iron (II) transport via ABC system (GTP) (periplasm) (FE2Gabcpp)
   GTP [cytosol] + H2O [cytosol] + Fe2+ [periplasm] -> Fe2+ [cytosol] + GDP [cytosol] + H+ [cytosol] + Phosphate [cytosol]
   Genes: WP_069961995.1

32. Iron (III) transport via ABC system (GTP) (periplasm) (FE3Gabcpp)
   GTP [cytosol] + H2O [cytosol] + Fe3+ [periplasm] -> Fe3+ [cytosol] + GDP [cytosol] + H+ [cytosol] + Phosphate [cytosol]
   Genes: WP_069961995.1

33. Enterochelin transport (secretion) (FEENTERtpp)
   Enterochelin [cytosol] + H+ [periplasm] -> H+ [cytosol] + Enterochelin [periplasm]
   Genes: WP_069962818.1

34. Ferrioxamine B fe transport via ABC system periplasm (FEROXBFEabcpp)
   ATP [cytosol] + H2O [cytosol] + Ferrioxamine-B-fe [periplasm] -> ADP [cytosol] + H+ [cytosol] + Phosphate [cytosol] + Ferrioxamine-B-fe [cytosol]

35. Ferrioxamine B facilitated transport periplasm (FEROXBtpp)
   Ferrioxamine-B [periplasm] <-> Ferrioxamine-B [cytosol]

36. Fumarate transport via proton symport (2 H) (periplasm) (FUMt2_2pp)
   Fumarate [periplasm] + 2 H+ [periplasm] -> Fumarate [cytosol] + 2 H+ [cytosol]
   Genes: WP_069963647.1

37. D-galactose transport via ABC system (periplasm) (GALabcpp), EC 3.6.3.17
   ATP [cytosol] + H2O [cytosol] + D-Galactose [periplasm] -> ADP [cytosol] + D-Galactose [cytosol] + H+ [cytosol] + Phosphate [cytosol]
   Genes: WP_069963422.1 and WP_069963423.1 and WP_069963424.1 and WP_083270447.1

38. D-gluconate transport via proton symport, reversible (periplasm) (GLCNt2rpp)
   D-Gluconate [periplasm] + H+ [periplasm] <-> D-Gluconate [cytosol] + H+ [cytosol]
   Genes: WP_069962478.1

39. D-glucuronate transport via proton symport, reversible (periplasm) (GLCURt2rpp)
   D-Glucuronate [periplasm] + H+ [periplasm] <-> D-Glucuronate [cytosol] + H+ [cytosol]
   Genes: WP_083270188.1

40. L-glutamate transport via proton symport, reversible (periplasm) (GLUt2rpp)
   L-Glutamate [periplasm] + H+ [periplasm] <-> L-Glutamate [cytosol] + H+ [cytosol]
   Genes: WP_083270495.1

41. Glycerol transport via channel (periplasm) (GLYCtpp)
   Glycerol [cytosol] <-> Glycerol [periplasm]
   Genes: none (spontaneous)

42. Guanine transport in via proton symport (periplasm) (GUAt2pp)
   Guanine [periplasm] + H+ [periplasm] -> Guanine [cytosol] + H+ [cytosol]
   Genes: WP_069961566.1

43. Guanine transport via diffusion (periplasm) (GUAtpp)
   Guanine [periplasm] <-> Guanine [cytosol]
   Genes: WP_069961566.1

44. H2O transport via diffusion (periplasm) (H2Otpp)
   H2O [periplasm] <-> H2O [cytosol]
   Genes: none (spontaneous)

45. L-histidine transport via ABC system (periplasm) (HISabcpp), EC 3.6.3.21
   ATP [cytosol] + H2O [cytosol] + L-Histidine [periplasm] -> ADP [cytosol] + H+ [cytosol] + L-Histidine [cytosol] + Phosphate [cytosol]
   Genes: WP_069962204.1 and WP_083270236.1

46. L-idonate transport via proton symport, reversible (periplasm) (IDONt2rpp), EC 3.6.3
   H+ [periplasm] + L-Idonate [periplasm] <-> H+ [cytosol] + L-Idonate [cytosol]
   Genes: WP_069962478.1

47. Na+/myo-inositol symporter (periplasm) (INOSTt4pp)
   Myo-Inositol [periplasm] + Sodium [periplasm] -> Myo-Inositol [cytosol] + Sodium [cytosol]
   Genes: WP_083270450.1

48. KDO(2)-lipid IV A transport via ABC system (periplasm) (K2L4Aabcpp)
   ATP [cytosol] + H2O [cytosol] + KDO(2)-lipid IV(A) [cytosol] -> ADP [cytosol] + H+ [cytosol] + Phosphate [cytosol] + KDO(2)-lipid IV(A) [periplasm]
   Genes: WP_069961585.1 or WP_069962095.1

49. Lactose transport via proton aniport (periplasm) (LCTSt3ipp)
   Lactose [cytosol] + H+ [periplasm] -> H+ [cytosol] + Lactose [periplasm]
   Genes: WP_069961538.1 or WP_069963292.1

50. L-lysine transport via ABC system (periplasm) (LYSabcpp), EC 3.6.3.21
   ATP [cytosol] + H2O [cytosol] + L-Lysine [periplasm] -> ADP [cytosol] + H+ [cytosol] + L-Lysine [cytosol] + Phosphate [cytosol]
   Genes: WP_069962204.1 and WP_083270236.1

51. L-Lyxose transport via proton symport (periplasm) (LYXt2pp)
   H+ [periplasm] + L-Lyxose [periplasm] -> H+ [cytosol] + L-Lyxose [cytosol]

52. D-Malate transport via proton symport (2 H) (periplasm) (MALDt2_2pp)
   2 H+ [periplasm] + D-Malate [periplasm] -> 2 H+ [cytosol] + D-Malate [cytosol]
   Genes: WP_069963647.1

53. Malate transport via proton symport (2 H) (periplasm) (MALt2_2pp)
   2 H+ [periplasm] + L-Malate [periplasm] -> 2 H+ [cytosol] + L-Malate [cytosol]
   Genes: WP_069963647.1

54. Manganese (Mn+2) transport in via proton symport (periplasm) (MNt2pp)
   H+ [periplasm] + Mn2+ [periplasm] -> H+ [cytosol] + Mn2+ [cytosol]
   Genes: WP_069961145.1 and WP_069962962.1 and WP_069962965.1

55. Ammonium transport out via K+ antiport (periplasm) (NH4t4pp)
   Potassium [cytosol] + Ammonium [periplasm] -> Ammonium [cytosol] + Potassium [periplasm]
   Genes: WP_069963408.1

56. Nitrate transport via ABC system (periplasm) (NO3abcpp), EC 3.6.3.26
   ATP [cytosol] + H2O [cytosol] + Nitrate [periplasm] -> ADP [cytosol] + H+ [cytosol] + Nitrate [cytosol] + Phosphate [cytosol]
   Genes: WP_069963247.1 and WP_083270426.1

57. Oxaloacetate transport via proton symport 2 H  periplasm (OAAt2_2pp)
   2 H+ [periplasm] + Oxaloacetate [periplasm] -> 2 H+ [cytosol] + Oxaloacetate [cytosol]
   Genes: WP_069963647.1

58. Orotate transport via proton symport (2 H) (periplasm) (OROTt2_2pp)
   2 H+ [periplasm] + Orotate [periplasm] -> 2 H+ [cytosol] + Orotate [cytosol]
   Genes: WP_069963647.1

59. Phosphatidate transport via ABC system (n-C12:0, periplasm) (PA120abcpp)
   ATP [cytosol] + H2O [cytosol] + 1,2-didodecanoyl-sn-glycerol 3-phosphate [cytosol] -> ADP [cytosol] + H+ [cytosol] + Phosphate [cytosol] + 1,2-didodecanoyl-sn-glycerol 3-phosphate [periplasm]
   Genes: WP_069961585.1 or WP_069962095.1

60. Phosphatidate transport via ABC system (n-C14:0, periplasm) (PA140abcpp)
   ATP [cytosol] + H2O [cytosol] + 1,2-ditetradecanoyl-sn-glycerol 3-phosphate [cytosol] -> ADP [cytosol] + H+ [cytosol] + Phosphate [cytosol] + 1,2-ditetradecanoyl-sn-glycerol 3-phosphate [periplasm]
   Genes: WP_069961585.1 or WP_069962095.1

61. Phosphatidate transport via ABC system (n-C14:1, periplasm) (PA141abcpp)
   ATP [cytosol] + H2O [cytosol] + 1,2-ditetradec-7-enoyl-sn-glycerol 3-phosphate [cytosol] -> ADP [cytosol] + H+ [cytosol] + Phosphate [cytosol] + 1,2-ditetradec-7-enoyl-sn-glycerol 3-phosphate [periplasm]
   Genes: WP_069961585.1 or WP_069962095.1

62. Phosphatidate transport via ABC system (n-C16:0, periplasm) (PA160abcpp)
   ATP [cytosol] + H2O [cytosol] + 1,2-dihexadecanoyl-sn-glycerol 3-phosphate [cytosol] -> ADP [cytosol] + H+ [cytosol] + Phosphate [cytosol] + 1,2-dihexadecanoyl-sn-glycerol 3-phosphate [periplasm]
   Genes: WP_069961585.1 or WP_069962095.1

63. Phosphatidate transport via ABC system (n-C16:1, periplasm) (PA161abcpp)
   ATP [cytosol] + H2O [cytosol] + 1,2-dihexadec-9-enoyl-sn-glycerol 3-phosphate [cytosol] -> ADP [cytosol] + H+ [cytosol] + Phosphate [cytosol] + 1,2-dihexadec-9-enoyl-sn-glycerol 3-phosphate [periplasm]
   Genes: WP_069961585.1 or WP_069962095.1

64. Phosphatidate transport via ABC system (n-C18:0, periplasm) (PA180abcpp)
   ATP [cytosol] + H2O [cytosol] + 1,2-dioctadecanoyl-sn-glycerol 3-phosphate [cytosol] -> ADP [cytosol] + H+ [cytosol] + Phosphate [cytosol] + 1,2-dioctadecanoyl-sn-glycerol 3-phosphate [periplasm]
   Genes: WP_069961585.1 or WP_069962095.1

65. Phosphatidate transport via ABC system (n-C18:1, periplasm) (PA181abcpp)
   ATP [cytosol] + H2O [cytosol] + 1,2-dioctadec-11-enoyl-sn-glycerol 3-phosphate [cytosol] -> ADP [cytosol] + H+ [cytosol] + Phosphate [cytosol] + 1,2-dioctadec-11-enoyl-sn-glycerol 3-phosphate [periplasm]
   Genes: WP_069961585.1 or WP_069962095.1

66. Phosphatidylethanolamine transport via ABC system (n-C12:0, periplasm) (PE120abcpp)
   ATP [cytosol] + H2O [cytosol] + Phosphatidylethanolamine (didodecanoyl, n-C12:0) [cytosol] -> ADP [cytosol] + H+ [cytosol] + Phosphate [cytosol] + Phosphatidylethanolamine (didodecanoyl, n-C12:0) [periplasm]
   Genes: WP_069961585.1 or WP_069962095.1

67. Phosphatidylethanolamine transport via ABC system (n-C14:0, periplasm) (PE140abcpp)
   ATP [cytosol] + H2O [cytosol] + Phosphatidylethanolamine (ditetradecanoyl, n-C14:0) [cytosol] -> ADP [cytosol] + H+ [cytosol] + Phosphate [cytosol] + Phosphatidylethanolamine (ditetradecanoyl, n-C14:0) [periplasm]
   Genes: WP_069961585.1 or WP_069962095.1

68. Phosphatidylethanolamine transport via ABC system (n-C14:1, periplasm) (PE141abcpp)
   ATP [cytosol] + H2O [cytosol] + Phosphatidylethanolamine (ditetradec-7-enoyl, n-C14:1) [cytosol] -> ADP [cytosol] + H+ [cytosol] + Phosphate [cytosol] + Phosphatidylethanolamine (ditetradec-7-enoyl, n-C14:1) [periplasm]
   Genes: WP_069961585.1 or WP_069962095.1

69. Phosphatidylethanolamine transport via ABC system (n-C16:0, periplasm) (PE160abcpp)
   ATP [cytosol] + H2O [cytosol] + Phosphatidylethanolamine (dihexadecanoyl, n-C16:0) [cytosol] -> ADP [cytosol] + H+ [cytosol] + Phosphate [cytosol] + Phosphatidylethanolamine (dihexadecanoyl, n-C16:0) [periplasm]
   Genes: WP_069961585.1 or WP_069962095.1

70. Phosphatidylethanolamine transport via ABC system (n-C16:1, periplasm) (PE161abcpp)
   ATP [cytosol] + H2O [cytosol] + Phosphatidylethanolamine (dihexadec-9enoyl, n-C16:1) [cytosol] -> ADP [cytosol] + H+ [cytosol] + Phosphate [cytosol] + Phosphatidylethanolamine (dihexadec-9enoyl, n-C16:1) [periplasm]
   Genes: WP_069961585.1 or WP_069962095.1

71. Phosphatidylethanolamine transport via ABC system (n-C18:0, periplasm) (PE180abcpp)
   ATP [cytosol] + H2O [cytosol] + Phosphatidylethanolamine (dioctadecanoyl, n-C18:0) [cytosol] -> ADP [cytosol] + H+ [cytosol] + Phosphate [cytosol] + Phosphatidylethanolamine (dioctadecanoyl, n-C18:0) [periplasm]
   Genes: WP_069961585.1 or WP_069962095.1

72. Phosphatidylethanolamine transport via ABC system (n-C18:1, periplasm) (PE181abcpp)
   ATP [cytosol] + H2O [cytosol] + Phosphatidylethanolamine (dioctadec-11-enoyl, n-C18:1) [cytosol] -> ADP [cytosol] + H+ [cytosol] + Phosphate [cytosol] + Phosphatidylethanolamine (dioctadec-11-enoyl, n-C18:1) [periplasm]
   Genes: WP_069961585.1 or WP_069962095.1

73. Phosphatidylglycerol transport via ABC system (n-C12:0, periplasm) (PG120abcpp)
   ATP [cytosol] + H2O [cytosol] + Phosphatidylglycerol (didodecanoyl, n-C12:0) [cytosol] -> ADP [cytosol] + H+ [cytosol] + Phosphate [cytosol] + Phosphatidylglycerol (didodecanoyl, n-C12:0) [periplasm]
   Genes: WP_069961585.1 or WP_069962095.1

74. Phosphatidylglycerol transport via ABC system (n-C14:0, periplasm) (PG140abcpp)
   ATP [cytosol] + H2O [cytosol] + Phosphatidylglycerol (ditetradecanoyl, n-C14:0) [cytosol] -> ADP [cytosol] + H+ [cytosol] + Phosphate [cytosol] + Phosphatidylglycerol (ditetradecanoyl, n-C14:0) [periplasm]
   Genes: WP_069961585.1 or WP_069962095.1

75. Phosphatidylglycerol transport via ABC system (n-C14:1, periplasm) (PG141abcpp)
   ATP [cytosol] + H2O [cytosol] + Phosphatidylglycerol (ditetradec-7-enoyl, n-C14:1) [cytosol] -> ADP [cytosol] + H+ [cytosol] + Phosphate [cytosol] + Phosphatidylglycerol (ditetradec-7-enoyl, n-C14:1) [periplasm]
   Genes: WP_069961585.1 or WP_069962095.1

76. Phosphatidylglycerol transport via ABC system (n-C16:0, periplasm) (PG160abcpp)
   ATP [cytosol] + H2O [cytosol] + Phosphatidylglycerol (dihexadecanoyl, n-C16:0) [cytosol] -> ADP [cytosol] + H+ [cytosol] + Phosphate [cytosol] + Phosphatidylglycerol (dihexadecanoyl, n-C16:0) [periplasm]
   Genes: WP_069961585.1 or WP_069962095.1

77. Phosphatidylglycerol transport via ABC system (n-C16:1, periplasm) (PG161abcpp)
   ATP [cytosol] + H2O [cytosol] + Phosphatidylglycerol (dihexadec-9-enoyl, n-C16:1) [cytosol] -> ADP [cytosol] + H+ [cytosol] + Phosphate [cytosol] + Phosphatidylglycerol (dihexadec-9-enoyl, n-C16:1) [periplasm]
   Genes: WP_069961585.1 or WP_069962095.1

78. Phosphatidylglycerol transport via ABC system (n-C18:0, periplasm) (PG180abcpp)
   ATP [cytosol] + H2O [cytosol] + Phosphatidylglycerol (dioctadecanoyl, n-C18:0) [cytosol] -> ADP [cytosol] + H+ [cytosol] + Phosphate [cytosol] + Phosphatidylglycerol (dioctadecanoyl, n-C18:0) [periplasm]
   Genes: WP_069961585.1 or WP_069962095.1

79. Phosphatidylglycerol transport via ABC system (n-C18:1, periplasm) (PG181abcpp)
   ATP [cytosol] + H2O [cytosol] + Phosphatidylglycerol (dioctadec-11-enoyl, n-C18:1) [cytosol] -> ADP [cytosol] + H+ [cytosol] + Phosphate [cytosol] + Phosphatidylglycerol (dioctadec-11-enoyl, n-C18:1) [periplasm]
   Genes: WP_069961585.1 or WP_069962095.1

80. Phosphatidylglycerophosphate transport via ABC system (n-C12:0, periplasm) (PGP120abcpp)
   ATP [cytosol] + H2O [cytosol] + Phosphatidylglycerophosphate (didodecanoyl, n-C12:0) [cytosol] -> ADP [cytosol] + H+ [cytosol] + Phosphate [cytosol] + Phosphatidylglycerophosphate (didodecanoyl, n-C12:0) [periplasm]
   Genes: WP_069961585.1 or WP_069962095.1

81. Phosphatidylglycerophosphate transport via ABC system (n-C14:0, periplasm) (PGP140abcpp)
   ATP [cytosol] + H2O [cytosol] + Phosphatidylglycerophosphate (ditetradecanoyl, n-C14:0) [cytosol] -> ADP [cytosol] + H+ [cytosol] + Phosphate [cytosol] + Phosphatidylglycerophosphate (ditetradecanoyl, n-C14:0) [periplasm]
   Genes: WP_069961585.1 or WP_069962095.1

82. Phosphatidylglycerophosphate transport via ABC system (n-C14:1, periplasm) (PGP141abcpp)
   ATP [cytosol] + H2O [cytosol] + Phosphatidylglycerophosphate (ditetradec-7-enoyl, n-C14:1) [cytosol] -> ADP [cytosol] + H+ [cytosol] + Phosphate [cytosol] + Phosphatidylglycerophosphate (ditetradec-7-enoyl, n-C14:1) [periplasm]
   Genes: WP_069961585.1 or WP_069962095.1

83. Phosphatidylglycerophosphate transport via ABC system (n-C16:0, periplasm) (PGP160abcpp)
   ATP [cytosol] + H2O [cytosol] + Phosphatidylglycerophosphate (dihexadecanoyl, n-C16:0) [cytosol] -> ADP [cytosol] + H+ [cytosol] + Phosphate [cytosol] + Phosphatidylglycerophosphate (dihexadecanoyl, n-C16:0) [periplasm]
   Genes: WP_069961585.1 or WP_069962095.1

84. Phosphatidylglycerophosphate transport via ABC system (n-C16:1, periplasm) (PGP161abcpp)
   ATP [cytosol] + H2O [cytosol] + Phosphatidylglycerophosphate (dihexadec-9-enoyl, n-C16:1) [cytosol] -> ADP [cytosol] + H+ [cytosol] + Phosphate [cytosol] + Phosphatidylglycerophosphate (dihexadec-9-enoyl, n-C16:1) [periplasm]
   Genes: WP_069961585.1 or WP_069962095.1

85. Phosphatidylglycerophosphate transport via ABC system (n-C18:0, periplasm) (PGP180abcpp)
   ATP [cytosol] + H2O [cytosol] + Phosphatidylglycerophosphate (dioctadecanoyl, n-C18:0) [cytosol] -> ADP [cytosol] + H+ [cytosol] + Phosphate [cytosol] + Phosphatidylglycerophosphate (dioctadecanoyl, n-C18:0) [periplasm]
   Genes: WP_069961585.1 or WP_069962095.1

86. Phosphatidylglycerophosphate transport via ABC system (n-C18:1, periplasm) (PGP181abcpp)
   ATP [cytosol] + H2O [cytosol] + Phosphatidylglycerophosphate (dioctadec-11-enoyl, n-C18:1) [cytosol] -> ADP [cytosol] + H+ [cytosol] + Phosphate [cytosol] + Phosphatidylglycerophosphate (dioctadec-11-enoyl, n-C18:1) [periplasm]
   Genes: WP_069961585.1 or WP_069962095.1

87. Inorganic diphosphatase (one proton translocation) (periplasm) (PPA_1pp), EC 3.6.1.1
   H2O [cytosol] + Diphosphate [cytosol] -> 2 Phosphate [cytosol] + H+ [periplasm]
   Genes: WP_069961162.1

88. H+/Propionate symporter (periplasm) (PPAt2pp)
   H+ [periplasm] + Propionate (n-C3:0) [periplasm] -> H+ [cytosol] + Propionate (n-C3:0) [cytosol]
   Genes: WP_069963593.1

89. Na+/Propionate symporter (periplasm) (PPAt4pp)
   Sodium [periplasm] + Propionate (n-C3:0) [periplasm] -> Sodium [cytosol] + Propionate (n-C3:0) [cytosol]
   Genes: WP_069961239.1 or WP_069963593.1

90. L-proline reversible transport via proton symport (periplasm) (PROt2rpp)
   H+ [periplasm] + L-Proline [periplasm] <-> H+ [cytosol] + L-Proline [cytosol]

91. Na+/Proline-L symporter (periplasm) (PROt4pp)
   Sodium [periplasm] + L-Proline [periplasm] -> Sodium [cytosol] + L-Proline [cytosol]
   Genes: WP_069961239.1

92. Putrescine transport via ABC system (periplasm) (PTRCabcpp), EC 3.6.3.31
   ATP [cytosol] + H2O [cytosol] + Putrescine [periplasm] -> ADP [cytosol] + H+ [cytosol] + Phosphate [cytosol] + Putrescine [cytosol]
   Genes: WP_083270423.1 or (WP_069963296.1 and WP_069963297.1 and WP_069963298.1 and WP_069963299.1)

93. Pyruvate transport via sodium symport (PYRt4pp)
   Sodium [periplasm] + Pyruvate [periplasm] -> Sodium [cytosol] + Pyruvate [cytosol]
   Genes: WP_069963593.1

94. D-ribose transport via ABC system (periplasm) (RIBabcpp), EC 3.6.3.17
   ATP [cytosol] + H2O [cytosol] + D-Ribose [periplasm] -> ADP [cytosol] + H+ [cytosol] + Phosphate [cytosol] + D-Ribose [cytosol]
   Genes: WP_069960887.1 or (WP_069963422.1 and WP_069963423.1 and WP_069963424.1) or (WP_069963422.1 and WP_069963423.1 and WP_069963424.1 and WP_083270447.1)

95. Salmochelin S4 transport via ABC system periplasm (SALCHS4abcpp)
   ATP [cytosol] + H2O [cytosol] + Salmochelin-S4 [cytosol] -> ADP [cytosol] + H+ [cytosol] + Phosphate [cytosol] + Salmochelin-S4 [periplasm]

96. Salicin transport via PEPPyr  periplasm (SALCptspp)
   Phosphoenolpyruvate [cytosol] + Salicin [periplasm] -> Pyruvate [cytosol] + Salicin 6-phosphate [cytosol]

97. Spermidine transport via ABC system (periplasm) (SPMDabcpp), EC 3.6.3.31
   ATP [cytosol] + H2O [cytosol] + Spermidine [periplasm] -> ADP [cytosol] + H+ [cytosol] + Phosphate [cytosol] + Spermidine [cytosol]
   Genes: WP_069963296.1 and WP_069963297.1 and WP_069963298.1 and WP_069963299.1

98. Succinate transport via proton symport (2 H) (periplasm) (SUCCt2_2pp)
   2 H+ [periplasm] + Succinate [periplasm] -> 2 H+ [cytosol] + Succinate [cytosol]
   Genes: WP_069963647.1

99. D-tartrate transport via proton symport (3 H) (periplasm) (TARTt2_3pp)
   3 H+ [periplasm] + D-tartrate [periplasm] -> 3 H+ [cytosol] + D-tartrate [cytosol]

100. Taurine transport via ABC system (periplasm) (TAURabcpp), EC 3.6.3.36
   ATP [cytosol] + H2O [cytosol] + Taurine [periplasm] -> ADP [cytosol] + H+ [cytosol] + Phosphate [cytosol] + Taurine [cytosol]
   Genes: WP_069960452.1 and WP_069960453.1 and WP_069960454.1

101. Toluene transport via diffusion (TOLtpp)
   Toluene [periplasm] <-> Toluene [cytosol]

102. Urea transport via facilitate diffusion (periplasm) (UREAtpp)
   Urea [periplasm] <-> Urea [cytosol]

103. Xanthine transport in via proton symport (periplasm) (XANt2pp)
   H+ [periplasm] + Xanthine [periplasm] -> H+ [cytosol] + Xanthine [cytosol]
   Genes: WP_069961566.1

104. Xanthine reversible transport (periplasm) (XANtpp)
   Xanthine [periplasm] <-> Xanthine [cytosol]

105. L-arabinose transport via ABC system (periplasm) (ARBabcpp), EC 3.6.3.17
   ATP [cytosol] + H2O [cytosol] + L-Arabinose [periplasm] -> ADP [cytosol] + L-Arabinose [cytosol] + H+ [cytosol] + Phosphate [cytosol]
   Genes: WP_069961812.1 and WP_069961813.1 and WP_069963483.1

106. L-arabinose transport via proton antiport (periplasm) (ARBt3ipp)
   L-Arabinose [cytosol] + H+ [periplasm] -> H+ [cytosol] + L-Arabinose [periplasm]
   Genes: WP_069961538.1

107. L-arginine transport via ABC system (periplasm) (ARGabcpp), EC 3.6.3.21
   ATP [cytosol] + H2O [cytosol] + L-Arginine [periplasm] -> ADP [cytosol] + L-Arginine [cytosol] + H+ [cytosol] + Phosphate [cytosol]
   Genes: WP_069962204.1 and WP_083270236.1

108. L-arginine transport out via proton antiport (cytoplasm to periplasm) (ARGt3pp)
   L-Arginine [cytosol] + H+ [periplasm] -> H+ [cytosol] + L-Arginine [periplasm]

109. Arsenate reversible transport via symport (periplasm) (ASO4rt2rpp)
   H+ [periplasm] + Arsenate [periplasm] <-> Arsenate [cytosol] + H+ [cytosol]
   Genes: WP_069962406.1

110. Arsenate transporter via sodium antiport (periplasm) (ASO4t4pp)
   Arsenate [cytosol] + Sodium [periplasm] -> Sodium [cytosol] + Arsenate [periplasm]

111. Indole transport via proton symport, irreversible (periplasm) (INDOLEt2pp)
   H+ [cytosol] + Indole [cytosol] -> H+ [periplasm] + Indole [periplasm]
   Genes: WP_069962684.1 or WP_069963743.1 or WP_083270073.1 or (WP_069961011.1 and WP_069963743.1) or (WP_069961011.1 and WP_069963743.1 and WP_099093290.1) or (WP_069962712.1 and WP_069963743.1 and WP_099093290.1)

112. Indole transport via proton symport, reversible (periplasm) (INDOLEt2rpp)
   H+ [periplasm] + Indole [periplasm] <-> H+ [cytosol] + Indole [cytosol]

113. Melibiose transport in via symport (periplasm) (MELIBt2pp)
   H+ [periplasm] + Melibiose [periplasm] -> H+ [cytosol] + Melibiose [cytosol]
   Genes: WP_083270053.1

114. Melibiose transport in via antiport (periplasm) (MELIBt3ipp)
   Melibiose [cytosol] + H+ [periplasm] -> H+ [cytosol] + Melibiose [periplasm]
   Genes: WP_069961538.1

115. L-threonine efflux transport via proton antiport (periplasm) (THRt2pp)
   L-Threonine [cytosol] + H+ [periplasm] -> H+ [cytosol] + L-Threonine [periplasm]
   Genes: WP_069962331.1

116. L-threonine reversible transport via proton symport (periplasm) (THRt2rpp)
   H+ [periplasm] + L-Threonine [periplasm] <-> H+ [cytosol] + L-Threonine [cytosol]